A KEGG organism pathway
Organism: Clostridioides difficile 630 (Prokaryotes > Bacteria > Clostridia > Clostridioides)
Genes are placed on KEGG's reference pathway by orthology. The organism may not use every step.

Reactions:
  UDP-N-acetyl-alpha-D-glucosamine => UDP-N-acetyl-3-(1-carboxyvinyl)-D-glucosamine. Phosphoenolpyruvate + UDP-N-acetyl-alpha-D-glucosamine <=> UDP-N-acetyl-3-(1-carboxyvinyl)-D-glucosamine + Orthophosphate (R00660, EC 2.5.1.7). Catalysed by UDP-N-acetylglucosamine 1-carboxyvinyltransferase: murA (CD630_01230).
  UDP-N-acetyl-3-(1-carboxyvinyl)-D-glucosamine => UDP-N-acetylmuramate. UDP-N-acetylmuramate + NAD+ <=> UDP-N-acetyl-3-(1-carboxyvinyl)-D-glucosamine + NADH + H+ (R03191, EC 1.3.1.98). Catalysed by UDP-N-acetylmuramate dehydrogenase: murB (CD630_34020).
  UDP-N-acetylmuramate => UDP-N-acetylmuramoyl-L-alanine. ATP + UDP-N-acetylmuramate + L-Alanine <=> ADP + Orthophosphate + UDP-N-acetylmuramoyl-L-alanine (R03193, EC 6.3.2.8). Catalysed by UDP-N-acetylmuramate--alanine ligase: murC (CD630_35180).
  UDP-N-acetylmuramoyl-L-alanine => UDP-N-acetylmuramoyl-L-alanyl-D-glutamate. ATP + UDP-N-acetylmuramoyl-L-alanine + D-Glutamate <=> ADP + Orthophosphate + UDP-N-acetylmuramoyl-L-alanyl-D-glutamate (R02783, EC 6.3.2.9). Catalysed by UDP-N-acetylmuramoylalanine--D-glutamate ligase: murD (CD630_26530).
  UDP-N-acetylmuramoyl-L-alanyl-gamma-D-glutamyl-L-lysine + D-Alanyl-D-alanine => UDPMurNAc(oyl-L-Ala-D-gamma-Glu-L-Lys-D-Ala-D-Ala). ATP + UDP-N-acetylmuramoyl-L-alanyl-gamma-D-glutamyl-L-lysine + D-Alanyl-D-alanine <=> ADP + Orthophosphate + UDPMurNAc(oyl-L-Ala-D-gamma-Glu-L-Lys-D-Ala-D-Ala) (R04573, EC 6.3.2.10). Catalysed by UDP-N-acetylmuramoyl-tripeptide--D-alanyl-D-alanine ligase: murF (CD630_26550).
  UDPMurNAc(oyl-L-Ala-D-gamma-Glu-L-Lys-D-Ala-D-Ala) + di-trans,poly-cis-Undecaprenyl phosphate => MurAc(oyl-L-Ala-D-gamma-Glu-L-Lys-D-Ala-D-Ala)-diphospho-undecaprenol. UDPMurNAc(oyl-L-Ala-D-gamma-Glu-L-Lys-D-Ala-D-Ala) + di-trans,poly-cis-Undecaprenyl phosphate <=> UMP + MurAc(oyl-L-Ala-D-gamma-Glu-L-Lys-D-Ala-D-Ala)-diphospho-undecaprenol (R05629, EC 2.7.8.13). Catalysed by phospho-N-acetylmuramoyl-pentapeptide-transferase: mraY (CD630_26540).
  MurAc(oyl-L-Ala-D-gamma-Glu-L-Lys-D-Ala-D-Ala)-diphospho-undecaprenol => Undecaprenyl-diphospho-N-acetylmuramoyl-(N-acetylglucosamine)-L-alanyl-gamma-D-glutamyl-L-lysyl-D-alanyl-D-alanine. MurAc(oyl-L-Ala-D-gamma-Glu-L-Lys-D-Ala-D-Ala)-diphospho-undecaprenol + UDP-N-acetyl-alpha-D-glucosamine <=> Undecaprenyl-diphospho-N-acetylmuramoyl-(N-acetylglucosamine)-L-alanyl-gamma-D-glutamyl-L-lysyl-D-alanyl-D-alanine + UDP (R05662, EC 2.4.1.227). Catalysed by UDP-N-acetylglucosamine--N-acetylmuramyl-(pentapeptide) pyrophosphoryl-undecaprenol N-acetylglucosamine transferase: murG (CD630_26510).
  UDP-N-acetylmuramoyl-L-alanyl-D-glutamate => UDP-N-acetylmuramoyl-L-alanyl-gamma-D-glutamyl-meso-2,6-diaminopimelate. ATP + UDP-N-acetylmuramoyl-L-alanyl-D-glutamate + meso-2,6-Diaminoheptanedioate <=> ADP + Orthophosphate + UDP-N-acetylmuramoyl-L-alanyl-gamma-D-glutamyl-meso-2,6-diaminopimelate (R02788, EC 6.3.2.13). Catalysed by UDP-N-acetylmuramoyl-L-alanyl-D-glutamate--2,6-diaminopimelate ligase: murE (CD630_26640).
  UDP-N-acetylmuramoyl-L-alanyl-gamma-D-glutamyl-meso-2,6-diaminopimelate + D-Alanyl-D-alanine => UDP-N-acetylmuramoyl-L-alanyl-D-glutamyl-6-carboxy-L-lysyl-D-alanyl-D-alanine. ATP + UDP-N-acetylmuramoyl-L-alanyl-gamma-D-glutamyl-meso-2,6-diaminopimelate + D-Alanyl-D-alanine <=> ADP + Orthophosphate + UDP-N-acetylmuramoyl-L-alanyl-D-glutamyl-6-carboxy-L-lysyl-D-alanyl-D-alanine (R04617, EC 6.3.2.10). Catalysed by UDP-N-acetylmuramoyl-tripeptide--D-alanyl-D-alanine ligase: murF.
  UDP-N-acetylmuramoyl-L-alanyl-D-glutamyl-6-carboxy-L-lysyl-D-alanyl-D-alanine + di-trans,poly-cis-Undecaprenyl phosphate => Undecaprenyl-diphospho-N-acetylmuramoyl-L-alanyl-D-glutamyl-meso-2,6-diaminopimeloyl-D-alanyl-D-alanine. UDP-N-acetylmuramoyl-L-alanyl-D-glutamyl-6-carboxy-L-lysyl-D-alanyl-D-alanine + di-trans,poly-cis-Undecaprenyl phosphate <=> UMP + Undecaprenyl-diphospho-N-acetylmuramoyl-L-alanyl-D-glutamyl-meso-2,6-diaminopimeloyl-D-alanyl-D-alanine (R05630, EC 2.7.8.13). Catalysed by phospho-N-acetylmuramoyl-pentapeptide-transferase: mraY.
  Undecaprenyl-diphospho-N-acetylmuramoyl-L-alanyl-D-glutamyl-meso-2,6-diaminopimeloyl-D-alanyl-D-alanine => Undecaprenyl-diphospho-N-acetylmuramoyl-(N-acetylglucosamine)-L-alanyl-D-glutamyl-meso-2,6-diaminopimeloyl-D-alanyl-D-alanine. Undecaprenyl-diphospho-N-acetylmuramoyl-L-alanyl-D-glutamyl-meso-2,6-diaminopimeloyl-D-alanyl-D-alanine + UDP-N-acetyl-alpha-D-glucosamine <=> Undecaprenyl-diphospho-N-acetylmuramoyl-(N-acetylglucosamine)-L-alanyl-D-glutamyl-meso-2,6-diaminopimeloyl-D-alanyl-D-alanine + UDP (R05032, EC 2.4.1.227). Catalysed by UDP-N-acetylglucosamine--N-acetylmuramyl-(pentapeptide) pyrophosphoryl-undecaprenol N-acetylglucosamine transferase: murG.
  UDP-N-acetyl-3-(1-carboxyvinyl)-D-glucosamine => UDP-N-acetylmuramate. UDP-N-acetylmuramate + NADP+ <=> UDP-N-acetyl-3-(1-carboxyvinyl)-D-glucosamine + NADPH + H+ (R03192, EC 1.3.1.98). Catalysed by UDP-N-acetylmuramate dehydrogenase: murB.
  D-Alanine <=> D-Alanyl-D-alanine. ATP + 2 D-Alanine <=> ADP + Orthophosphate + D-Alanyl-D-alanine (R01150, EC 6.3.2.4). Catalysed by D-alanine-D-alanine ligase: ddl (CD630_14080).
  trans,trans-Farnesyl diphosphate => di-trans,poly-cis-Undecaprenyl diphosphate. trans,trans-Farnesyl diphosphate + 8 Isopentenyl diphosphate <=> di-trans,poly-cis-Undecaprenyl diphosphate + 8 Diphosphate (R06447, EC 2.5.1.31). Catalysed by undecaprenyl diphosphate synthase: uppS (CD630_21360), uppS1 (CD630_27620).
  di-trans,poly-cis-Undecaprenyl diphosphate => di-trans,poly-cis-Undecaprenyl phosphate. di-trans,poly-cis-Undecaprenyl diphosphate + H2O <=> di-trans,poly-cis-Undecaprenyl phosphate + Orthophosphate (R05627, EC 3.6.1.27). Catalysed by undecaprenyl-diphosphatase: uppP1 (CD630_13320), uppP2 (CD630_29860).

Other genes on the map:
  CD630_07810: putative penicillin-binding protein [K05366; EC 2.4.99.28, 3.4.16.4]
  CD630_11480: putative penicillin-binding protein with a N-terminal TonB-box [K05515; EC 3.4.16.4]
  CD630_12290: putative peptidoglycan glycosyltransferase [K05515; EC 3.4.16.4]
  spoVD (CD630_26560): Stage V sporulation protein D (Sporulation-specific penicillin-binding protein) [K08384]
  dacF (CD630_12910): D-alanyl-D-alanine carboxypeptidase (penicillin-binding protein) [K07258; EC 3.4.16.4]
  dacF1 (CD630_24980): D-alanyl-D-alanine carboxypeptidase (putative sporulation-specific penicillin-binding protein) [K07258; EC 3.4.16.4]
  CD630_05150: D-alanyl-D-alanine carboxypeptidase, S11 peptidase family [K07258; EC 3.4.16.4]
  CD630_36010: D-alanyl-D-alanine carboxypeptidase, M15 family (DD-peptidase) (DD-carboxypeptidase) [K07260; EC 3.4.17.14]
  CD630_25040: putative D-alanyl-D-alanine carboxypeptidase [K07260; EC 3.4.17.14]
  vanY (CD630_16270): D-alanyl-D-alanine carboxypeptidase (penicillin-binding protein) [K18866; EC 3.4.13.22, 3.4.17.14]

Compounds on the reference map, across all species:
UDP-N-acetyl-alpha-D-glucosamine; D-Alanine; trans,trans-Farnesyl diphosphate; UDP-N-acetylmuramoyl-L-alanyl-D-glutamate; D-Alanyl-D-alanine; UDP-N-acetylmuramate; UDP-N-acetylmuramoyl-L-alanine; di-trans,poly-cis-Undecaprenyl diphosphate; UDP-N-acetyl-3-(1-carboxyvinyl)-D-glucosamine; UDPMurNAc(oyl-L-Ala-D-gamma-Glu-L-Lys-D-Ala-D-Ala); MurAc(oyl-L-Ala-D-gamma-Glu-L-Lys-D-Ala-D-Ala)-diphospho-undecaprenol; UDP-N-acetylmuramoyl-L-alanyl-gamma-D-glutamyl-meso-2,6-diaminopimelate; UDP-N-acetylmuramoyl-L-alanyl-D-glutamyl-6-carboxy-L-lysyl-D-alanyl-D-alanine; UDP-N-acetylmuramoyl-L-alanyl-gamma-D-glutamyl-L-lysine; Undecaprenyl-diphospho-N-acetylmuramoyl-(N-acetylglucosamine)-L-alanyl-gamma-D-glutamyl-L-lysyl-D-alanyl-D-alanine; Undecaprenyl-diphospho-N-acetylmuramoyl-(N-acetylglucosamine)-L-alanyl-D-isoglutaminyl-L-lysyl-D-alanyl-D-alanine; Undecaprenyl-diphospho-N-acetylmuramoyl-(N-acetylglucosamine)-L-alanyl-D-isoglutaminyl-L-lysyl-(glycyl)5-D-alanyl-D-alanine; Crosslinked peptidoglycan; Undecaprenyl-diphospho-N-acetylmuramoyl-L-alanyl-D-glutamyl-meso-2,6-diaminopimeloyl-D-alanyl-D-alanine; Undecaprenyl-diphospho-N-acetylmuramoyl-(N-acetylglucosamine)-L-alanyl-D-glutamyl-meso-2,6-diaminopimeloyl-D-alanyl-D-alanine; Undecaprenyl-diphospho-N-acetylmuramoyl-(N-acetylglucosamine)-L-alanyl-D-isoglutaminyl-L-lysyl-(glycyl)-D-alanyl-D-alanine; Undecaprenyl-diphospho-N-acetylmuramoyl-(N-acetylglucosamine)-L-alanyl-D-isoglutaminyl-L-lysyl-(glycyl)3-D-alanyl-D-alanine; Undecaprenyl-diphospho-N-acetylmuramoyl-(N-acetylglucosamine)-L-alanyl-gamma-D-glutamyl-L-lysyl-(L-alanyl-L-alanyl)-D-alanyl-D-alanine; Undecaprenyl-diphospho-N-acetylmuramoyl-(N-acetylglucosamine)-L-alanyl-gamma-D-glutamyl-L-lysyl-(L-alanyl)-D-alanyl-D-alanine; di-trans,poly-cis-Undecaprenyl phosphate; di-trans,poly-cis-Undecaprenol; UDP-N-acetyl-alpha-D-muramoyl-L-alanyl-L-glutamate

The pathway described above: Peptidoglycan biosynthesis - Clostridioides difficile 630
KEGG pathway cdf00550
Class: Metabolism > Glycan biosynthesis and metabolism

Peptidoglycan is a macromolecule made of long aminosugar strands cross-linked by short peptides. It forms the cell wall in bacteria surrounding the cytoplasmic membrane. The glycan strands are typically comprised of repeating N-acetylglucosamine (GlcNAc) and N-acetylmuramic acid (MurNAc) disaccharides. Each MurNAc is linked to a peptide of three to five amino acid residues. Disaccharide subunits are first assembled on the cytoplasmic side of the bacterial membrane on a polyisoprenoid anchor (lipid I and II). Polymerization of disaccharide subunits by transglycosylases and cross-linking of glycan strands by transpeptidases occur on the other side of the membrane. Bacterial cell wall biosynthesis inhibitors form a major class of antibiotics.

Related pathways:
  D-Amino acid metabolism; Amino sugar and nucleotide sugar metabolism; Terpenoid backbone biosynthesis
